IMP biosynthesis via salvage pathway in Penicillium nalgiovense

Class: Purine metabolism. Proteins placed by automatic annotation (unreviewed entries).

Other members. Genes: PENNAL_c0029G00251 (A0A1V6Y9P3)
